EMBL GEMs Herbaspirillum rhizosphaerae UMS 37: Murein Biosynthesis
Organism: Herbaspirillum rhizosphaerae UMS 37
12 reactions and 9 genes.
The model file names no subsystems; reactions are grouped by the subsystem or pathway that their identifiers have in BiGG, VMH, KEGG or MetaCyc, so a group may be only a fragment of its pathway.

reaction | equation | compartment | EC | gene rule | PMID
N-Acetylneuraminate pyruvate-lyase | N-Acetyl-D-mannosamine + H2O + Phosphoenolpyruvate → N-Acetylneuraminate + Phosphate | cytosol | 2.5.1.56 | WP_050479717.1 | -
Murein D,D-carboxypeptidase (murein5p3p) (periplasm) | H2O + Two linked disacharide pentapeptide and tripeptide murein units (uncrosslinked, middle of chain) → D-Alanine + Two linked disacharide tetrapeptide and tripeptide murein units (uncrosslinked, middle of chain) | periplasm | 3.4.16.4 | WP_050475782.1 or WP_050476348.1 | -
Murein polymerizing transglycosylase | 2 Undecaprenyl-diphospho-N-acetylmuramoyl-(N-acetylglucosamine)-L-ala-D-glu-meso-2,6-diaminopimeloyl-D-ala-D-ala [cytosol] → 2 H+ [cytosol] + 2 Undecaprenyl diphosphate [cytosol] + Two linked disacharide pentapeptide murein units (uncrosslinked, middle of chain) [periplasm] | several | - | WP_050476420.1 or WP_050477304.1 or (WP_050475696.1 and WP_050476420.1) or (WP_050475696.1 and WP_050477304.1) | -
Murein crosslinking transpeptidase 1A:(A2pm->D-ala) (periplasm) | Two linked disacharide pentapeptide murein units (uncrosslinked, middle of chain) → D-Alanine + Two disacharide linked murein units, pentapeptide crosslinked tetrapeptide (A2pm->D-ala) (middle of chain) | periplasm | - | WP_050476420.1 or WP_050479052.1 or WP_050479339.1 | -
Murein D,D-carboxypeptidase (murein5px4p) (periplasm) | H2O + Two disacharide linked murein units, pentapeptide crosslinked tetrapeptide (A2pm->D-ala) (middle of chain) → D-Alanine + Two disacharide linked murein units, tetrapeptide corsslinked tetrapeptide (A2pm->D-ala) (middle of chain) | periplasm | 3.4.16.4 | WP_050475782.1 or WP_050476348.1 | -
Murein crosslinking transpeptidase 1B:(A2pm->A2pm) (periplasm) | Two linked disacharide pentapeptide murein units (uncrosslinked, middle of chain) → D-Alanyl-D-alanine + Two disacharide linked murein units, pentapeptide corsslinked tripeptide (A2pm->A2pm) (middle of chain) | periplasm | - | WP_050476420.1 | -
Murein L,D-carboxypeptidase (murein5px3p) (periplasm) | H2O + Two disacharide linked murein units, pentapeptide corsslinked tripeptide (A2pm->A2pm) (middle of chain) → D-Alanyl-D-alanine + Two disacharide linked murein units, tripeptide crosslinked tripeptide (A2pm->A2pm) (middle of chain) | periplasm | 3.4.17.13 | - | -
Murein D,D-carboxypeptidase (murein5p5p) (periplasm) | H2O + Two linked disacharide pentapeptide murein units (uncrosslinked, middle of chain) → D-Alanine + Two linked disacharide pentapeptide and tetrapeptide murein units (uncrosslinked, middle of chain) | periplasm | 3.4.16.4 | WP_050475782.1 or WP_050476348.1 | -
Murein D,D-carboxypeptidase (murein5p4p) (periplasm) | H2O + Two linked disacharide pentapeptide and tetrapeptide murein units (uncrosslinked, middle of chain) → D-Alanine + Two linked disacharide tetrapeptide murein units (uncrosslinked, middle of chain) | periplasm | 3.4.16.4 | WP_050475782.1 or WP_050476348.1 | -
Murein polymerizing transglycosylase 2 (three linked units) | Undecaprenyl-diphospho-N-acetylmuramoyl-(N-acetylglucosamine)-L-ala-D-glu-meso-2,6-diaminopimeloyl-D-ala-D-ala [cytosol] + Two linked disacharide pentapeptide murein units (uncrosslinked, middle of chain) [periplasm] → H+ [cytosol] + Undecaprenyl diphosphate [cytosol] + Three linked disacharide pentapeptide murein units (uncrosslinked, middle of chain) [periplasm] | several | - | WP_050476420.1 or WP_050477304.1 or WP_050478993.1 or (WP_050475696.1 and WP_050476420.1) or (WP_050475696.1 and WP_050477304.1) | -
Murein crosslinking transpeptidase 1A:(A2pm->D-ala) (periplasm) | Three linked disacharide pentapeptide murein units (uncrosslinked, middle of chain) → 2 D-Alanine + Three disacharide linked murein units (pentapeptide crosslinked tetrapeptide (A2pm->D-ala) tetrapeptide corsslinked tetrapeptide (A2pm->D-ala)) (middle of chain) | periplasm | - | WP_050476420.1 or WP_050479052.1 or WP_050479339.1 | -
Murein D,D-carboxypeptidase (murein5px4px4p) (periplasm) | H2O + Three disacharide linked murein units (pentapeptide crosslinked tetrapeptide (A2pm->D-ala) tetrapeptide corsslinked tetrapeptide (A2pm->D-ala)) (middle of chain) → D-Alanine + Three disacharide linked murein units (tetrapeptide crosslinked tetrapeptide (A2pm->D-ala) & tetrapeptide corsslinked tetrapeptide (A2pm->D-ala)) (middle of chain) | periplasm | 3.4.16.4 | WP_050475782.1 or WP_050476348.1 | -

Genes: WP_050479717.1, WP_050476420.1, WP_050479052.1, WP_050479339.1, WP_050475782.1, WP_050476348.1, WP_050477304.1, WP_050475696.1, WP_050478993.1